DNA replication - Sporothrix schenckii
KEGG pathway ssck03030
Organism: Sporothrix schenckii (Eukaryotes > Fungi > Ascomycetes > Sordariomycetes)
Genes are placed on KEGG's reference pathway by orthology. The organism may not use every step.
Class: Genetic Information Processing > Replication and repair

## Genes
SPSK_09270: ribonuclease HI [K03469; EC 3.1.26.4]
SPSK_00855: ribonuclease HI [K03469; EC 3.1.26.4]
SPSK_07207: replication factor A1 [K07466]
SPSK_09621: proliferating cell nuclear antigen [K04802]
SPSK_02975: DNA replication ATP-dependent helicase Dna2 [K10742; EC 5.6.2.3, 3.1.-.-]
SPSK_04302: flap endonuclease-1 [K04799; EC 3.1.-.-]
SPSK_01443: DNA ligase 1 [K10747; EC 6.5.1.1, 6.5.1.6, 6.5.1.7]
SPSK_10504: DNA polymerase alpha subunit A [K02320; EC 2.7.7.7]
SPSK_06042: DNA polymerase alpha subunit B [K02321]
SPSK_00481: DNA primase small subunit [K02684; EC 2.7.7.102]
SPSK_08939: DNA primase large subunit [K02685]
SPSK_05870: DNA polymerase delta subunit 1 [K02327; EC 2.7.7.7]
SPSK_05144: DNA polymerase delta subunit 2 [K02328]
SPSK_01261: DNA polymerase delta subunit 4 [K03505]
SPSK_03840: DNA polymerase epsilon subunit 1 [K02324; EC 2.7.7.7]
SPSK_10334: DNA polymerase epsilon subunit 2 [K02325; EC 2.7.7.7]
SPSK_02225: minichromosome maintenance protein 2 [K02540; EC 5.6.2.3]
SPSK_08475: minichromosome maintenance protein 3 [K02541; EC 5.6.2.3]
SPSK_04882: minichromosome maintenance protein 4 (cell division control protein 54) [K02212; EC 5.6.2.3]
SPSK_04979: minichromosome maintenance protein 5 (cell division control protein 46) [K02209; EC 5.6.2.3]
SPSK_06983: minichromosome maintenance protein 6 [K02542; EC 5.6.2.3]
SPSK_03975: minichromosome maintenance protein 7 (cell division control protein 47) [K02210; EC 5.6.2.3]
SPSK_03513: replication factor A2 [K10739]
SPSK_04623: replication factor A3 [K10740]
SPSK_01394: replication factor C subunit 1 [K10754]
SPSK_06294: replication factor C subunit 2/4 [K10755]
SPSK_04381: replication factor C subunit 2/4 [K10755]
SPSK_01787: replication factor C subunit 3/5 [K10756]
SPSK_09352: replication factor C subunit 3/5 [K10756]
SPSK_09426: ribonuclease H2 subunit A [K10743; EC 3.1.26.4]
SPSK_08010: ribonuclease H2 subunit C [K10745]
